MapMan bin: Cell cycle organisation > cell cycle control > cyclin-dependent regulation > cyclin activities > cyclin (CYCD)
Species: Actinidia chinensis
Database: MapMan bin assignment (PLAZA 5.0)
Identifier: 13.1.1.1.4
Parent bin: Cell cycle organisation > cell cycle control > cyclin-dependent regulation > cyclin activities

Genes assigned to this bin (25):
- Actinidia12472
- Actinidia15008
- Actinidia24051
- Actinidia22659
- Actinidia12024
- Actinidia30843
- Actinidia10369
- Actinidia38082
- Actinidia28831
- Actinidia16462
- Actinidia11987
- Actinidia36466
- Actinidia22691
- Actinidia11817
- Actinidia05325
- Actinidia00420
- Actinidia34357
- Actinidia09204
- Actinidia26786
- Actinidia36436
- Actinidia00361
- Actinidia10194
- Actinidia30811
- Actinidia33108
- Actinidia01079
